# D-Amino acid metabolism - Tahibacter amnicola
KEGG pathway tamn00470
Organism: Tahibacter amnicola (Prokaryotes > Bacteria > other Gammaproteobacteria > Tahibacter)
Derived from the reference map by orthology, which does not show that the pathway is active here.
Class: Metabolism > Metabolism of other amino acids

## Hydroxyproline degradation, trans-4-hydroxy-L-proline => 2-oxoglutarate (module M00948, complete in this genome)
Step 1: Hydroxyproline <=> cis-4-Hydroxy-D-proline (R03296, EC 5.1.1.8). Catalysed by 4-hydroxyproline epimerase: N4264_21220.
Step 2: cis-4-Hydroxy-D-proline => 1-Pyrroline-4-hydroxy-2-carboxylate. cis-4-Hydroxy-D-proline + Acceptor <=> 1-Pyrroline-4-hydroxy-2-carboxylate + Reduced acceptor (R11428, EC 1.5.99.-). Catalysed by D-hydroxyproline dehydrogenase subunit beta: N4264_21215; D-hydroxyproline dehydrogenase subunit alpha: N4264_21205; D-hydroxyproline dehydrogenase subunit gamma: N4264_21210.
Step 3: 1-Pyrroline-4-hydroxy-2-carboxylate => 2,5-Dioxopentanoate. 1-Pyrroline-4-hydroxy-2-carboxylate + H2O <=> 2,5-Dioxopentanoate + Ammonia (R02280, EC 3.5.4.22). Catalysed by 1-pyrroline-4-hydroxy-2-carboxylate deaminase: N4264_21200.
Step 4: 2,5-Dioxopentanoate => 2-Oxoglutarate. 2,5-Dioxopentanoate + NADP+ + H2O <=> 2-Oxoglutarate + NADPH + H+ (R00264, EC 1.2.1.26). Catalysed by 2,5-dioxopentanoate dehydrogenase: N4264_21195.

## Further reactions
- L-Arginine <=> D-Arginine (R00567, EC 5.1.1.10). Catalysed by amino-acid racemase: N4264_16605.
- L-Alanine <=> D-Alanine (R00401, EC 5.1.1.1). Catalysed by alanine racemase: alr (N4264_09500).
- D-Alanine => D-Alanyl-D-alanine. ATP + 2 D-Alanine <=> ADP + Orthophosphate + D-Alanyl-D-alanine (R01150, EC 6.3.2.4). Catalysed by D-alanine-D-alanine ligase: N4264_23740.
- L-Glutamine <=> D-Glutamine (R00579, EC 5.1.1.10). Catalysed by amino-acid racemase: N4264_16605.
- D-Glutamine => D-Glutamate. D-Glutamine + H2O <=> D-Glutamate + Ammonia (R01579, EC 3.5.1.2). Catalysed by glutaminase: N4264_24485.
- L-Serine <=> D-Serine (R00589, EC 5.1.1.10). Catalysed by amino-acid racemase: N4264_16605.
- L-Ornithine <=> D-Ornithine (R00672, EC 5.1.1.10). Catalysed by amino-acid racemase: N4264_16605.
- D-Phenylalanine => Phenylpyruvate. D-Phenylalanine + H2O + Quinone <=> Phenylpyruvate + Ammonia + Hydroquinone (R01374, EC 1.4.5.1). Catalysed by D-amino-acid dehydrogenase: N4264_08610.
- L-Cysteine <=> D-Cysteine (R00903, EC 5.1.1.10). Catalysed by amino-acid racemase: N4264_16605.
- L-Proline <=> D-Proline (R01255, EC 5.1.1.4). Catalysed by proline racemase: N4264_04835.
- LL-2,6-Diaminoheptanedioate <=> meso-2,6-Diaminoheptanedioate (R02735, EC 5.1.1.7). Catalysed by diaminopimelate epimerase: dapF (N4264_02385).
- meso-2,6-Diaminoheptanedioate => L-Lysine. meso-2,6-Diaminoheptanedioate <=> L-Lysine + CO2 (R00451, EC 4.1.1.20). Catalysed by diaminopimelate decarboxylase: N4264_15665; bifunctional diaminopimelate decarboxylase / aspartate kinase: N4264_21460.
- L-Lysine <=> D-Lysine (R00460, EC 5.1.1.10). Catalysed by amino-acid racemase: N4264_16605.

## Modules complete in this genome
- Hydroxyproline degradation, trans-4-hydroxy-L-proline => 2-oxoglutarate (M00948)
